Proteasomal Pup-dependent pathway in Ornithinimicrobium avium

Class: Protein degradation. Proteins placed by automatic annotation (unreviewed entries).

Other members. Genes: pup (DV701_02810, A0A345NJK5), pafA (DV701_02815, A0A345NS58)
